Carbohydrate-active enzymes of one genome, by CAZy family (locus or protein name [GenBank protein]).
Glycoside Hydrolases (GH) in 1 proteins; GlycosylTransferases (GT) in 8 proteins; Carbohydrate Esterases (CE) in 2 proteins

GH23
  M9405_01885 [URJ24896.1]
GT9
  M9405_02985 (WaaC) [URJ25075.1]
  M9405_02980 (WaaF) [URJ25074.1]
GT19
  M9405_01325 (LpxB) [URJ25347.1]
GT28
  M9405_00610 (MurG) [URJ25408.1]
GT30
  M9405_02990 (WaaA) [URJ25076.1]
GT51
  M9405_00680 (MrcB) [URJ25236.1]
GT119
  M9405_01440 (RodA) [URJ25368.1]
  M9405_00605 (FtsW) [URJ25223.1]
CE9
  M9405_01510 (NagA) [URJ25378.1]
CE11
  M9405_00635 (LpxC) [URJ25227.1]

The entry described above is Candidatus Blochmannia ocreatus (nom. nud.) C-006.